Cell wall organisation > pectin > modification and degradation > pectate lyase
Sorghum bicolor, MapMan bin assignment (PLAZA 5.0)

Identifier: 21.3.5.2
Parent bin: Cell wall organisation > pectin > modification and degradation

Genes assigned to this bin (8):
LOC8055006, LOC8059278, LOC8065039, LOC8068765, LOC8070728, LOC8071678, LOC8080293, Sobic.008G022800
